Pathway: Cobalamin transport and metabolism - Mycolicibacterium anyangense
KEGG pathway many04980
Organism: Mycolicibacterium anyangense (Prokaryotes > Bacteria > Actinomycetota > Mycolicibacterium)
Genes are placed on KEGG's reference pathway by orthology. The organism may not use every step.
Class: Organismal Systems > Digestive system

Interactions and regulation (reference wiring, genes placed by orthology)
Key: -> activation, -| inhibition, => induced expression, =| repressed expression, --- binding, -+- dissociation, ..> indirect effect, -/- lost interaction, ... state change.
MANY_22740 [MMAB] -> Cob(II)alamin (binding/association)
Cobamide coenzyme -> mutA/MANY_11030 [MUT]
Cobamide coenzyme --- MANY_11040 [MMAA]
MANY_11040 [MMAA] --- mutA/MANY_11030 [MUT]

Genes
MANY_22740: cob(I)yrinic acid a,c-diamide adenosyltransferase [K00798; EC 2.5.1.17]
MANY_11040: ATPase/protein kinase [K07588; EC 3.6.5.-]
mutA (MANY_11020): methylmalonyl-CoA mutase small subunit [K01847; EC 5.4.99.2]
MANY_11030: methylmalonyl-CoA mutase [K01847; EC 5.4.99.2]
metH (MANY_17420): methionine synthase [K00548; EC 2.1.1.13]
